Ectoine biosynthesis in Photobacterium aquae

Class: Amine and polyamine biosynthesis. Proteins placed by automatic annotation (unreviewed entries).

Sub-pathway: L-ectoine from L-aspartate 4-semialdehyde
Step 1 of 3: diaminobutyrate--2-oxoglutarate transaminase (EC 2.6.1.76). Genes: ABT56_14460 (A0A0J1GYA9)
  L-2,4-diaminobutanoate + 2-oxoglutarate = L-aspartate 4-semialdehyde + L-glutamate [RHEA:11160]
Step 2 of 3: diaminobutyrate acetyltransferase (EC 2.3.1.178). Genes: ectA (ABT56_14465, A0A0J1GYB0)
  L-2,4-diaminobutanoate + acetyl-CoA = (2S)-4-acetamido-2-aminobutanoate + CoA + H(+) [RHEA:16901]
Step 3 of 3: ectoine synthase (EC 4.2.1.108). Genes: ectC (ABT56_14455, A0A0J1GYV2)
  (2S)-4-acetamido-2-aminobutanoate = L-ectoine + H2O [RHEA:17281]
